MapMan bin: Protein modification > phosphorylation > TKL protein kinase superfamily > RLCK-VIII receptor-like protein kinase families > receptor-like protein kinase (RLCK-VIII-sis)
Species: Amborella trichopoda
Database: MapMan bin assignment (PLAZA 5.0)
Identifier: 18.4.1.38.2
Parent bin: Protein modification > phosphorylation > TKL protein kinase superfamily > RLCK-VIII receptor-like protein kinase families

Genes assigned to this bin (1):
- ATR0048G033
